Organism: Prunus persica
Source: PlantRegMap
Method: promoter motif matches that lie in conserved elements or pass the FunTFBS conservation filter

Targets with a functional binding site (FunTFBS) (7):
Prupe.2G171500 Prupe.3G211600 Prupe.5G014400 Prupe.5G070500 Prupe.6G228300 Prupe.7G054100 Prupe.7G072700

Targets with a motif in a conserved element (28):
Prupe.1G044500, Prupe.1G196100, Prupe.1G421400, Prupe.1G560800, Prupe.2G142700, Prupe.2G275900, Prupe.2G284700, Prupe.3G093800, Prupe.3G182300, Prupe.3G239700, Prupe.4G000500, Prupe.4G125100, Prupe.4G137900, Prupe.4G138000, Prupe.4G179300, Prupe.4G200700, Prupe.4G201200, Prupe.4G250100, Prupe.4G266300, Prupe.5G067700, Prupe.5G200700, Prupe.6G040700, Prupe.6G071700, Prupe.6G245200, Prupe.6G268300,
Prupe.7G115800, Prupe.7G173100, Prupe.7G241200

Regulon: Prupe.7G233800 targets
